Phenylalanine metabolism in Nocardia brevicatena NBRC 12119
Subsystem of EMBL GEMs Nocardia brevicatena NBRC 12119, a genome-scale metabolic model of Nocardia brevicatena NBRC 12119. It holds 3 reactions and 6 genes.
The model file names no subsystems; reactions are grouped by the subsystem or pathway that their identifiers have in BiGG, VMH, KEGG or MetaCyc, so a group may be only a fragment of its pathway.

reaction | equation | compartment | EC | gene rule | PMID
Phenylacetyl-CoA oxygenase/reductase | H2 + O2 + Phenylacetyl-CoA -> 1,2-Dihydroxy-1,2-dihydrophenylacetyl-CoA | cytosol | - | WP_040842009.1 and WP_040842010.1 and WP_040842011.1 and WP_040842012.1 and WP_040842013.1 | -
L-Phenylalanine carboxy-lyase | H+ + L-Phenylalanine -> CO2 + Phenethylamine | cytosol | 4.1.1.53 | WP_083865419.1 | -
Phenethylamine oxidase | H2O + O2 + Phenethylamine -> Hydrogen peroxide + Ammonium + Phenylacetaldehyde | cytosol | 1.4.3.6 | - | -